Butanoate metabolism - Candidatus Pantoea soli
KEGG pathway pdis00650
Organism: Candidatus Pantoea soli (Prokaryotes > Bacteria > Enterobacteria > Pantoea)
Projected from a reference pathway through KEGG orthologs, so not all of it need apply to this organism.
Class: Metabolism > Carbohydrate metabolism

GABA (gamma-Aminobutyrate) shunt (module M00027, partly present)
(1) L-Glutamate => 4-Aminobutanoate. Reaction R00261. No gene is listed for this step.
(2) 4-Aminobutanoate <=> Succinate semialdehyde. 4-Aminobutanoate + 2-Oxoglutarate <=> Succinate semialdehyde + L-Glutamate (R01648, EC 2.6.1.19). Catalysed by 4-aminobutyrate aminotransferase: gabT (D8B20_11750), gabT (D8B20_18310).
(3) Succinate semialdehyde => Succinate. Succinate semialdehyde + NAD+ + H2O <=> Succinate + NADH + H+ (R00713, EC 1.2.1.16, 1.2.1.24). Catalysed by succinate-semialdehyde dehydrogenase / glutarate-semialdehyde dehydrogenase: D8B20_06545, D8B20_15455; succinate-semialdehyde dehydrogenase: D8B20_20060. Alternatively: Succinate semialdehyde + NADP+ + H2O <=> Succinate + NADPH + H+ (R00714, EC 1.2.1.16, 1.2.1.79). Catalysed by succinate-semialdehyde dehydrogenase / glutarate-semialdehyde dehydrogenase: D8B20_06545, D8B20_15455; succinate-semialdehyde dehydrogenase: D8B20_20060.

Further reactions
  Succinate <=> Fumarate. Quinone + Succinate <=> Hydroquinone + Fumarate (R02164, EC 1.3.5.1). Catalysed by succinate dehydrogenase flavoprotein subunit: D8B20_05335; succinate dehydrogenase iron-sulfur subunit: D8B20_05340; succinate dehydrogenase cytochrome b subunit: D8B20_05325; succinate dehydrogenase membrane anchor subunit: D8B20_05330.
  Pyruvate => Acetyl-CoA. Acetyl-CoA + Formate <=> CoA + Pyruvate (R00212, EC 2.3.1.54). Catalysed by formate C-acetyltransferase: pflB (D8B20_06220).
  Pyruvate => (S)-2-Acetolactate. (S)-2-Acetolactate + CO2 <=> 2 Pyruvate (R00226, EC 2.2.1.6). Catalysed by acetolactate synthase I/II/III large subunit: D8B20_03235, D8B20_16620, alsS (D8B20_18525); acetolactate synthase I/III small subunit: ilvN (D8B20_03240); acetolactate synthase II small subunit: D8B20_16615.
  (S)-2-Acetolactate => (R)-Acetoin. (S)-2-Acetolactate <=> (R)-Acetoin + CO2 (R02948, EC 4.1.1.5). Catalysed by acetolactate decarboxylase: budA (D8B20_18520).
  Diacetyl => (S)-Acetoin. Diacetyl + NADH + H+ <=> (S)-Acetoin + NAD+ (R09078, EC 1.1.1.304). Catalysed by meso-butanediol dehydrogenase / (S,S)-butanediol dehydrogenase / diacetyl reductase: D8B20_11770.
  (S)-Acetoin <=> (S,S)-Butane-2,3-diol. (S,S)-Butane-2,3-diol + NAD+ <=> (S)-Acetoin + NADH + H+ (R03707, EC 1.1.1.76). Catalysed by meso-butanediol dehydrogenase / (S,S)-butanediol dehydrogenase / diacetyl reductase: D8B20_11770.
  Butanal => Butanoyl-CoA. Butanal + CoA + NAD+ <=> Butanoyl-CoA + NADH + H+ (R01172, EC 1.2.1.10). Catalysed by acetaldehyde dehydrogenase / alcohol dehydrogenase: D8B20_09305.
  Crotonoyl-CoA <=> (S)-3-Hydroxybutanoyl-CoA. (S)-3-Hydroxybutanoyl-CoA <=> Crotonoyl-CoA + H2O (R03026, EC 4.2.1.17). Catalysed by 3-hydroxyacyl-CoA dehydrogenase / enoyl-CoA hydratase / 3-hydroxybutyryl-CoA epimerase: fadJ (D8B20_11980); 3-hydroxyacyl-CoA dehydrogenase / enoyl-CoA hydratase / 3-hydroxybutyryl-CoA epimerase / enoyl-CoA isomerase: fadB (D8B20_00870).
  (S)-3-Hydroxybutanoyl-CoA <=> Acetoacetyl-CoA. (S)-3-Hydroxybutanoyl-CoA + NAD+ <=> Acetoacetyl-CoA + NADH + H+ (R01975, EC 1.1.1.35). Catalysed by 3-hydroxyacyl-CoA dehydrogenase / enoyl-CoA hydratase / 3-hydroxybutyryl-CoA epimerase: fadJ; 3-hydroxyacyl-CoA dehydrogenase / enoyl-CoA hydratase / 3-hydroxybutyryl-CoA epimerase / enoyl-CoA isomerase: fadB.
  (S)-3-Hydroxybutanoyl-CoA <=> (R)-3-Hydroxybutanoyl-CoA (R03276, EC 5.1.2.3). Catalysed by 3-hydroxyacyl-CoA dehydrogenase / enoyl-CoA hydratase / 3-hydroxybutyryl-CoA epimerase: fadJ; 3-hydroxyacyl-CoA dehydrogenase / enoyl-CoA hydratase / 3-hydroxybutyryl-CoA epimerase / enoyl-CoA isomerase: fadB.
  meso-2,3-Butanediol <=> (R)-Acetoin. meso-2,3-Butanediol + NAD+ <=> (R)-Acetoin + NADH + H+ (R10505, EC 1.1.1.-). Catalysed by meso-butanediol dehydrogenase / (S,S)-butanediol dehydrogenase / diacetyl reductase: D8B20_11770.

Compounds on the reference map, across all species
Pyruvate; Acetyl-CoA; L-Glutamate; 2-Oxoglutarate; Succinate; Succinyl-CoA; Fumarate; Methanol; Butanoyl-CoA; Acetoacetate; Acetone; Succinate semialdehyde; Butanoic acid; Acetoacetyl-CoA; 4-Aminobutanoate; (S)-3-Hydroxy-3-methylglutaryl-CoA; (R)-Malate; Diacetyl; (R)-Acetoin; Crotonoyl-CoA; 4-Hydroxybutanoic acid; (R)-3-Hydroxybutanoate; (S)-3-Hydroxybutanoyl-CoA; Maleic acid; Butanal; (S)-Acetoin; Propan-2-ol; Vinylacetyl-CoA; Glutaconyl-1-CoA; Butanoylphosphate; 2-Hydroxyglutarate; (R,R)-Butane-2,3-diol; (S,S)-Butane-2,3-diol; 2-Hydroxyglutaryl-CoA; (R)-3-Hydroxybutanoyl-CoA; (R)-3-((R)-3-Hydroxybutanoyloxy)butanoate; (S)-2-Acetolactate; 1-Butanol; Poly-beta-hydroxybutyrate; 3-Butynoate; 3-Butyn-1-al; 3-Butyn-1-ol; 4-Hydroxybutyryl-CoA; Methyl acetate; meso-2,3-Butanediol; Propane; Butane

Related pathways
  Glycolysis / Gluconeogenesis; Citrate cycle (TCA cycle); Alanine, aspartate and glutamate metabolism; Arginine and proline metabolism; Pyruvate metabolism; Vitamin B6 metabolism
